# DNA replication - Phaethon lepturus (White-tailed tropicbird)
KEGG pathway plet03030
Organism: Phaethon lepturus (White-tailed tropicbird) (Eukaryotes > Animals > Birds > other Neoaves)
The steps and any description are KEGG's general ones. This genome's genes are matched to them by orthology.
Class: Genetic Information Processing > Replication and repair

Genes
  SSBP1 (104620926): single-stranded DNA-binding protein, mitochondrial [K03111]
  RNASEH1 (104614839): ribonuclease H1 [K03469; EC 3.1.26.4]
  RPA1 (104619819): replication protein A 70 kDa DNA-binding subunit [K07466]
  PCNA (104615271): proliferating cell nuclear antigen [K04802]
  DNA2 (104622304): DNA replication ATP-dependent helicase/nuclease DNA2 [K10742; EC 5.6.2.3, 3.1.-.-]
  FEN1 (104614372): flap endonuclease 1 [K04799; EC 3.1.-.-]
  POLA1 (104616948): DNA polymerase alpha catalytic subunit [K02320; EC 2.7.7.7]
  PRIM1 (104615453): DNA primase small subunit [K02684; EC 2.7.7.102]
  104628860: DNA primase large subunit-like [K02685]
  POLD2 (104627999): DNA polymerase delta subunit 2 [K02328]
  POLD3 (104613648): DNA polymerase delta subunit 3 [K03504]
  POLE (104622100): DNA polymerase epsilon catalytic subunit A [K02324; EC 2.7.7.7]
  POLE2 (104623052): DNA polymerase epsilon subunit 2 [K02325; EC 2.7.7.7]
  POLE3 (104627736): DNA polymerase epsilon subunit 3 [K02326; EC 2.7.7.7]
  MCM2 (104622273): DNA replication licensing factor MCM2 [K02540; EC 5.6.2.3]
  MCM3 (104624030): DNA replication licensing factor MCM3 [K02541; EC 5.6.2.3]
  MCM4 (104618297): DNA replication licensing factor MCM4 [K02212; EC 5.6.2.3]
  MCM5 (104617951): DNA replication licensing factor MCM5 [K02209; EC 5.6.2.3]
  MCM6 (104621552): DNA replication licensing factor MCM6 [K02542; EC 5.6.2.3]
  RPA2 (104627888): replication protein A 32 kDa subunit [K10739]
  RPA3 (104614558): replication protein A 14 kDa subunit [K10740]
  RFC1 (104622982): replication factor C subunit 1 [K10754]
  RFC4 (104617531): replication factor C subunit 4 [K10755]
  RFC2 (104618125): replication factor C subunit 2 [K10755]
  RFC5 (104620652): replication factor C subunit 5 [K10756]
  RFC3 (104626761): replication factor C subunit 3 [K10756]
  RNASEH2B (104625347): ribonuclease H2 subunit B [K10744]
  104615283: ribonuclease H2 subunit B-like [K10744]
